# Mycolic acid biosynthesis - Mycobacterium senriense
KEGG pathway mser00074
Organism: Mycobacterium senriense (Prokaryotes > Bacteria > Actinomycetota > Mycobacterium)
Projected from a reference pathway through KEGG orthologs, so not all of it need apply to this organism.
Only part of this genome's gene assignments is listed here.
Class: Metabolism > Lipid metabolism

Meromycolic acid biosynthesis, initiation and elongation FAS II (KasA and KasB) (module M00886, complete in this genome):
(1) Acetyl-CoA => Malonyl-CoA. ATP + Acetyl-CoA + HCO3- <=> ADP + Orthophosphate + Malonyl-CoA (R00742, EC 6.4.1.2). Catalysed by acetyl-CoA/propionyl-CoA carboxylase carboxyl transferase subunit: accD6 (MTY59_37840).
(2) Malonyl-CoA + Acyl-carrier protein => Malonyl-[acyl-carrier protein]. Malonyl-CoA + Acyl-carrier protein <=> CoA + Malonyl-[acyl-carrier protein] (R01626, EC 2.3.1.39, 2.3.1.-). Catalysed by [acyl-carrier-protein] S-malonyltransferase: fabD2 (MTY59_07410), fabD (MTY59_37880); fatty acid synthase, bacteria type: fas (MTY59_34090).
(3) Long-chain acyl-CoA + Malonyl-[acyl-carrier protein] => Long-chain 3-oxoacyl-[acyl-carrier protein]. Long-chain acyl-CoA + Malonyl-[acyl-carrier protein] <=> Long-chain 3-oxoacyl-[acyl-carrier protein] + CoA + CO2 (R13257, EC 2.3.1.301). Catalysed by mycobacterial beta-ketoacyl-[acyl-carrier protein] synthase III: fabH (MTY59_08410).
(4) From the product of step 2: Long-chain acyl-[acyl-carrier protein] + Malonyl-[acyl-carrier protein] => Long-chain 3-oxoacyl-[acyl-carrier protein]. Long-chain acyl-[acyl-carrier protein] + Malonyl-[acyl-carrier protein] <=> Long-chain 3-oxoacyl-[acyl-carrier protein] + CO2 + Acyl-carrier protein (R13258, EC 2.3.1.293). Catalysed by meromycolic acid 3-oxoacyl-[acyl-carrier protein] synthase I: kasA (MTY59_37860).
(5) Long-chain 3-oxoacyl-[acyl-carrier protein] => Long-chain (3R)-3-hydroxyacyl-[acyl-carrier protein]. Long-chain (3R)-3-hydroxyacyl-[acyl-carrier protein] + NADP+ <=> Long-chain 3-oxoacyl-[acyl-carrier protein] + NADPH + H+ (R13259, EC 1.1.1.-). Catalysed by meromycolic acid 3-oxoacyl-[acyl-carrier protein] reductase: fabG (MTY59_48560).
(6) Long-chain (3R)-3-hydroxyacyl-[acyl-carrier protein] => Long-chain trans-2-enoyl-[acyl-carrier protein]. Long-chain (3R)-3-hydroxyacyl-[acyl-carrier protein] <=> Long-chain trans-2-enoyl-[acyl-carrier protein] + H2O (R13260, EC 4.2.1.-). Catalysed by meromycolic acid (3R)-3-hydroxyacyl-[acyl-carrier protein] dehydratase HadA: MTY59_07560; meromycolic acid (3R)-3-hydroxyacyl-[acyl-carrier protein] dehydratase HadB: hadB (MTY59_07550); meromycolic acid (3R)-3-hydroxyacyl-[acyl-carrier protein] dehydratase HadAB: MTY59_19580.
(7) Long-chain trans-2-enoyl-[acyl-carrier protein] => Long-chain acyl-[acyl-carrier protein]. Long-chain acyl-[acyl-carrier protein] + NAD+ <=> Long-chain trans-2-enoyl-[acyl-carrier protein] + NADH + H+ (R13261, EC 1.3.1.118). Catalysed by meromycolic acid enoyl-[acyl-carrier protein] reductase: inhA (MTY59_48550).
(8) From the product of step 2: Very-long-chain acyl-[acyl-carrier protein] + Malonyl-[acyl-carrier protein] => Very-long-chain 3-oxoacyl-[acyl-carrier protein]. Very-long-chain acyl-[acyl-carrier protein] + Malonyl-[acyl-carrier protein] <=> Very-long-chain 3-oxoacyl-[acyl-carrier protein] + CO2 + Acyl-carrier protein (R13262, EC 2.3.1.293). Catalysed by meromycolic acid 3-oxoacyl-[acyl-carrier protein] synthase I: kasA.
(9) Very-long-chain 3-oxoacyl-[acyl-carrier protein] => Very-long-chain (3R)-3-hydroxyacyl-[acyl-carrier protein]. Very-long-chain (3R)-3-hydroxyacyl-[acyl-carrier protein] + NADP+ <=> Very-long-chain 3-oxoacyl-[acyl-carrier protein] + NADPH + H+ (R13263, EC 1.1.1.-). Catalysed by meromycolic acid 3-oxoacyl-[acyl-carrier protein] reductase: fabG.
(10) Very-long-chain (3R)-3-hydroxyacyl-[acyl-carrier protein] => Very-long-chain trans-2-enoyl-[acyl-carrier protein]. Very-long-chain (3R)-3-hydroxyacyl-[acyl-carrier protein] <=> Very-long-chain trans-2-enoyl-[acyl-carrier protein] + H2O (R13264, EC 4.2.1.-). Catalysed by meromycolic acid (3R)-3-hydroxyacyl-[acyl-carrier protein] dehydratase HadA: MTY59_07560; meromycolic acid (3R)-3-hydroxyacyl-[acyl-carrier protein] dehydratase HadB: hadB; meromycolic acid (3R)-3-hydroxyacyl-[acyl-carrier protein] dehydratase HadAB: MTY59_19580.
(11) Very-long-chain trans-2-enoyl-[acyl-carrier protein] => Very-long-chain acyl-[acyl-carrier protein]. Very-long-chain acyl-[acyl-carrier protein] + NAD+ <=> Very-long-chain trans-2-enoyl-[acyl-carrier protein] + NADH + H+ (R13265, EC 1.3.1.118). Catalysed by meromycolic acid enoyl-[acyl-carrier protein] reductase: inhA.
(12) From the product of step 2: Ultra-long-chain mono-unsaturated acyl-[acyl-carrier protein] + Malonyl-[acyl-carrier protein] => Ultra-long-chain mono-unsaturated 3-oxo-fatty acyl-[acyl-carrier protein]. Ultra-long-chain mono-unsaturated acyl-[acyl-carrier protein] + Malonyl-[acyl-carrier protein] <=> Ultra-long-chain mono-unsaturated 3-oxo-fatty acyl-[acyl-carrier protein] + CO2 + Acyl-carrier protein (R13266, EC 2.3.1.293). Catalysed by meromycolic acid 3-oxoacyl-[acyl-carrier protein] synthase I: kasA.
(13) Ultra-long-chain mono-unsaturated 3-oxo-fatty acyl-[acyl-carrier protein] => Ultra-long-chain mono-unsaturated (3R)-3-hydroxyacyl-[acyl-carrier protein]. Ultra-long-chain mono-unsaturated (3R)-3-hydroxyacyl-[acyl-carrier protein] + NADP+ <=> Ultra-long-chain mono-unsaturated 3-oxo-fatty acyl-[acyl-carrier protein] + NADPH + H+ (R13267, EC 1.1.1.-). Catalysed by meromycolic acid 3-oxoacyl-[acyl-carrier protein] reductase: fabG.
(14) Ultra-long-chain mono-unsaturated (3R)-3-hydroxyacyl-[acyl-carrier protein] => Ultra-long-chain mono-unsaturated trans-2-enoyl-[acyl-carrier protein]. Ultra-long-chain mono-unsaturated (3R)-3-hydroxyacyl-[acyl-carrier protein] <=> Ultra-long-chain mono-unsaturated trans-2-enoyl-[acyl-carrier protein] + H2O (R13268, EC 4.2.1.-). Catalysed by meromycolic acid (3R)-3-hydroxyacyl-[acyl-carrier protein] dehydratase HadA: MTY59_07560; meromycolic acid (3R)-3-hydroxyacyl-[acyl-carrier protein] dehydratase HadB: hadB; meromycolic acid (3R)-3-hydroxyacyl-[acyl-carrier protein] dehydratase HadAB: MTY59_19580.
(15) Ultra-long-chain mono-unsaturated trans-2-enoyl-[acyl-carrier protein] => Ultra-long-chain mono-unsaturated acyl-[acyl-carrier protein]. Ultra-long-chain mono-unsaturated acyl-[acyl-carrier protein] + NAD+ <=> Ultra-long-chain mono-unsaturated trans-2-enoyl-[acyl-carrier protein] + NADH + H+ (R13269, EC 1.3.1.118). Catalysed by meromycolic acid enoyl-[acyl-carrier protein] reductase: inhA.
(16) From the product of step 2: Ultra-long-chain di-unsaturated acyl-[acyl-carrier protein] + Malonyl-[acyl-carrier protein] => Ultra-long-chain di-unsaturated 3-oxo-fatty acyl-[acyl-carrier protein]. Ultra-long-chain di-unsaturated acyl-[acyl-carrier protein] + Malonyl-[acyl-carrier protein] <=> Ultra-long-chain di-unsaturated 3-oxo-fatty acyl-[acyl-carrier protein] + CO2 + Acyl-carrier protein (R13270, EC 2.3.1.294). Catalysed by meromycolic acid 3-oxoacyl-[acyl-carrier protein] synthase II: kasB (MTY59_05580), kasB (MTY59_37850).
(17) Ultra-long-chain di-unsaturated 3-oxo-fatty acyl-[acyl-carrier protein] => Ultra-long-chain di-unsaturated (3R)-3-hydroxyacyl-[acyl-carrier protein]. Ultra-long-chain di-unsaturated (3R)-3-hydroxyacyl-[acyl-carrier protein] + NADP+ <=> Ultra-long-chain di-unsaturated 3-oxo-fatty acyl-[acyl-carrier protein] + NADPH + H+ (R13271, EC 1.1.1.-). Catalysed by meromycolic acid 3-oxoacyl-[acyl-carrier protein] reductase: fabG.
(18) Ultra-long-chain di-unsaturated (3R)-3-hydroxyacyl-[acyl-carrier protein] => Ultra-long-chain di-unsaturated trans-2-enoyl-[acyl-carrier protein]. Ultra-long-chain di-unsaturated (3R)-3-hydroxyacyl-[acyl-carrier protein] <=> Ultra-long-chain di-unsaturated trans-2-enoyl-[acyl-carrier protein] + H2O (R13272, EC 4.2.1.-). Catalysed by meromycolic acid (3R)-3-hydroxyacyl-[acyl-carrier protein] dehydratase HadB: hadB.
(19) Ultra-long-chain di-unsaturated trans-2-enoyl-[acyl-carrier protein] => Ultra-long-chain di-unsaturated acyl-[acyl-carrier protein]. Ultra-long-chain di-unsaturated acyl-[acyl-carrier protein] + NAD+ <=> Ultra-long-chain di-unsaturated trans-2-enoyl-[acyl-carrier protein] + NADH + H+ (R13273, EC 1.3.1.118). Catalysed by meromycolic acid enoyl-[acyl-carrier protein] reductase: inhA.

Mycolic acid biosynthesis, meromycolic acid + alpha-carboxyacyl-CoA + trehalose => TMM => TDM/mAGP/GMM (module M00887, complete in this genome):
(1) Very-long-chain acyl-CoA => Very-long-chain alpha-carboxyacyl-CoA. ATP + Very-long-chain acyl-CoA + HCO3- <=> ADP + Orthophosphate + Very-long-chain alpha-carboxyacyl-CoA (R13256, EC 6.4.1.-). Catalysed by propionyl-CoA/long-chain acyl-CoA carboxylase carboxyl transferase subunit: accD5 (MTY59_04540).
(2) New starting compound: Meromycolic acid => Meromycoloyl-[acp Pks13]. ATP + Meromycolic acid + Acyl-carrier protein <=> AMP + Diphosphate + Meromycoloyl-[acp Pks13] (R13274, EC 6.2.1.-). Catalysed by fatty acyl-AMP ligase FadD32: fadD32 (MTY59_21010).
(3) Meromycoloyl-[acp Pks13] + Very-long-chain alpha-carboxyacyl-CoA + alpha,alpha-Trehalose => Trehalose mycolic-beta-ketoester. Meromycoloyl-[acp] + Very-long-chain alpha-carboxyacyl-CoA + alpha,alpha-Trehalose <=> Trehalose mycolic-beta-ketoester + CoA + CO2 + Acyl-carrier protein (R13275). Catalysed by polyketide synthase 13: pks13 (MTY59_21020).
(4) Trehalose mycolic-beta-ketoester => Trehalose monomycolate. Reaction R13276.
(5) Trehalose monomycolate => Trehalose dimycolate. 2 Trehalose monomycolate <=> alpha,alpha-Trehalose + Trehalose dimycolate (R13277, EC 2.3.1.122). Catalysed by diacylglycerol O-acyltransferase / trehalose O-mycolyltransferase / mycolyltransferase Ag85: fbpC (MTY59_13610), fbpA (MTY59_20980), fbpB (MTY59_42370).
(6) From the product of step 4: Trehalose monomycolate => mAGP. Trehalose monomycolate + AGP <=> alpha,alpha-Trehalose + mAGP (R13278, EC 2.3.1.-). Catalysed by diacylglycerol O-acyltransferase / trehalose O-mycolyltransferase / mycolyltransferase Ag85: fbpC, fbpA, fbpB.
(7) From the product of step 4: Trehalose monomycolate + D-Glucose => Glucose monomycolate. Trehalose monomycolate + D-Glucose <=> alpha,alpha-Trehalose + Glucose monomycolate (R13280, EC 2.3.1.-). Catalysed by diacylglycerol O-acyltransferase / trehalose O-mycolyltransferase / mycolyltransferase Ag85: fbpC, fbpA, fbpB.

Further reactions:
- Trehalose dimycolate => Mycolic acid. Trehalose dimycolate + H2O <=> Mycolic acid + Trehalose monomycolate (R13279). Catalysed by trehalose dimycolate hydrolase: MTY59_04910.
- Apo-[acyl-carrier protein] => Acyl-carrier protein. CoA + Apo-[acyl-carrier protein] <=> Adenosine 3',5'-bisphosphate + Acyl-carrier protein (R01625, EC 2.7.8.7). Catalysed by holo-[acyl-carrier protein] synthase: acpS (MTY59_34100).

Other genes on the map:
- fgd2 (MTY59_13470): F420-dependent hydroxymycolic acid dehydrogenase [K00120; EC 1.1.98.-]
- desA1 (MTY59_26220): acyl-[acyl-carrier protein] desaturase [K03921; EC 1.14.19.2, 1.14.19.11, 1.14.19.26]
- desA2 (MTY59_30380): acyl-[acyl-carrier protein] desaturase [K03922; EC 1.14.19.2, 1.14.19.-]
- umaA (MTY59_09050): mycolic acid methyltransferase UmaA [K26590; EC 2.1.1.-]
- umaA2 (MTY59_09040): cyclopropane mycolic acid synthase PcaA [K26591]
- mmaA4 (MTY59_07470): hydroxy mycolic acid synthase MmaA4 [K26592]
- cmaA2 (MTY59_08750): cyclopropane mycolic acid synthase CmaA2 [K26596]

Modules complete in this genome:
- Mycolic acid biosynthesis, meromycolic acid + alpha-carboxyacyl-CoA + trehalose => TMM => TDM/mAGP/GMM (M00887)
- Meromycolic acid biosynthesis, initiation and elongation FAS II (KasA) (M00885)
- Meromycolic acid biosynthesis, initiation and elongation FAS II (KasA and KasB) (M00886)
